Lysine degradation - Staphylococcus schleiferi 2317-03
KEGG pathway sscz00310
Organism: Staphylococcus schleiferi 2317-03 (Prokaryotes > Bacteria > Bacilli > Staphylococcus)
Derived from the reference map by orthology, which does not show that the pathway is active here.
Class: Metabolism > Amino acid metabolism

Reactions
  5-Oxopentanoate <=> Glutarate. 5-Oxopentanoate + NAD+ + H2O <=> Glutarate + NADH + H+ (R02401, EC 1.2.1.20). Catalysed by succinate-semialdehyde dehydrogenase / glutarate-semialdehyde dehydrogenase: gabD (RN70_01950).
  Glutaryl-CoA => Crotonoyl-CoA. Glutaryl-CoA + Electron-transferring flavoprotein <=> Crotonoyl-CoA + Reduced electron-transferring flavoprotein + CO2 (R02488, EC 1.3.8.6). Catalysed by glutaryl-CoA dehydrogenase: RN70_01595.
  Acetoacetyl-CoA => Acetyl-CoA. 2 Acetyl-CoA <=> CoA + Acetoacetyl-CoA (R00238, EC 2.3.1.9). Catalysed by acetyl-CoA C-acetyltransferase: RN70_11105.
  [Dihydrolipoyllysine-residue succinyltransferase] S-glutaryldihydrolipoyllysine => Glutaryl-CoA. Glutaryl-CoA + Enzyme N6-(dihydrolipoyl)lysine <=> CoA + [Dihydrolipoyllysine-residue succinyltransferase] S-glutaryldihydrolipoyllysine (R02571, EC 2.3.1.61). Catalysed by 2-oxoglutarate dehydrogenase E2 component (dihydrolipoamide succinyltransferase): RN70_06795.
  Enzyme N6-(dihydrolipoyl)lysine => Enzyme N6-(lipoyl)lysine. Enzyme N6-(dihydrolipoyl)lysine + NAD+ <=> Enzyme N6-(lipoyl)lysine + NADH + H+ (R07618, EC 1.8.1.4). Catalysed by dihydrolipoyl dehydrogenase: RN70_06380, RN70_08725.
  D-Lysine <=> 6-Amino-2-oxohexanoate. D-Lysine + 2-Oxo acid <=> 6-Amino-2-oxohexanoate + D-Amino acid (R02851, EC 2.6.1.21). Catalysed by D-alanine transaminase: RN70_05270.
  4-Trimethylammoniobutanal => 4-Trimethylammoniobutanoate. 4-Trimethylammoniobutanal + NAD+ + H2O <=> 4-Trimethylammoniobutanoate + NADH + H+ (R03283, EC 1.2.1.3). Catalysed by aldehyde dehydrogenase (NAD+): RN70_02455, RN70_03770.
